EMBL GEMs Salinisphaera shabanensis E1L3A: Sterol Biosynthesis
Organism: Salinisphaera shabanensis E1L3A
3 reactions and 1 gene.
The model file names no subsystems; reactions are grouped by the subsystem or pathway that their identifiers have in BiGG, VMH, KEGG or MetaCyc, so a group may be only a fragment of its pathway.

1. Mevalonate kinase  utp, EC 2.7.1.36
   UTP + R Mevalonate -> H+ + UDP + R 5 Phosphomevalonate  (cytosol)

2. Phosphomevalonate kinase, EC 2.7.4.2
   ATP + R 5 Phosphomevalonate -> ADP + R 5 Diphosphomevalonate  (cytosol)
   Genes: WP_084623408.1

3. Diphosphomevalonate decarboxylase, EC 4.1.1.33
   ATP + R 5 Diphosphomevalonate -> ADP + CO2 + Isopentenyl diphosphate + Phosphate  (cytosol)